Novobiocin biosynthesis - Hafnia alvei
KEGG pathway hav00401
Organism: Hafnia alvei (Prokaryotes > Bacteria > Enterobacteria > Hafnia)
The steps and any description are KEGG's general ones. This genome's genes are matched to them by orthology.
Only part of this genome's gene assignments is listed here.
Class: Metabolism > Biosynthesis of other secondary metabolites

Reactions:
* L-Tyrosine <=> 3-(4-Hydroxyphenyl)pyruvate. L-Tyrosine + 2-Oxoglutarate <=> 3-(4-Hydroxyphenyl)pyruvate + L-Glutamate (R00734, EC 2.6.1.1, 2.6.1.57, 2.6.1.9). Catalysed by aspartate aminotransferase: AT03_08415; histidinol-phosphate aminotransferase: AT03_03735, AT03_07770; aromatic-amino-acid transaminase: AT03_20025.
* Prephenate => 3-(4-Hydroxyphenyl)pyruvate. Prephenate + NAD+ <=> 3-(4-Hydroxyphenyl)pyruvate + CO2 + NADH + H+ (R01728, EC 1.3.1.12). Catalysed by chorismate mutase / prephenate dehydrogenase: tyrA (AT03_04950).
